AGORA2 Eggerthella lenta 326I6NA: Histidine metabolism
Organism: Eggerthella lenta 326I6NA
16 reactions and 32 genes.

1. ATP phosphoribosyltransferase (ATPPRT), EC 2.4.2.17
   ATP + 5-Phospho-alpha-D-ribose 1-diphosphate → Diphosphate + 1-(5-Phosphoribosyl)-ATP  (cytosol)
   Genes: (Eggerthella_lenta_326I6NA.CDS.2975_CDS or Eggerthella_lenta_326I6NA.CDS.2975) or ((Eggerthella_lenta_326I6NA.CDS.2975 or Eggerthella_lenta_326I6NA.CDS.2975_CDS) and unknown gene)

2. phosphoribosyl-ATP pyrophosphatase (PRATPP), EC 3.6.1.31
   Water + 1-(5-Phosphoribosyl)-ATP → proton + Diphosphate + 1-(5-Phosphoribosyl)-AMP  (cytosol)
   Genes: (Eggerthella_lenta_326I6NA.CDS.2967 or Eggerthella_lenta_326I6NA.CDS.2967_CDS) and (Eggerthella_lenta_326I6NA.CDS.2640 or Eggerthella_lenta_326I6NA.CDS.2640_CDS)

3. phosphoribosyl-AMP cyclohydrolase (PRAMPC), EC 3.5.4.19
   Water + 1-(5-Phosphoribosyl)-AMP → 1-(5-Phosphoribosyl)-5-[(5-phosphoribosylamino)methylideneamino]imidazole-4-carboxamide  (cytosol)
   Genes: (Eggerthella_lenta_326I6NA.CDS.2640_CDS or Eggerthella_lenta_326I6NA.CDS.2640) and (Eggerthella_lenta_326I6NA.CDS.2967_CDS or Eggerthella_lenta_326I6NA.CDS.2967)

4. 1-(5-phosphoribosyl)-5-[(5-phosphoribosylamino)methylideneamino)imidazole-4-carboxamide isomerase (PRMICI), EC 5.3.1.16
   1-(5-Phosphoribosyl)-5-[(5-phosphoribosylamino)methylideneamino]imidazole-4-carboxamide ⇌ 5-[(5-phospho-1-deoxyribulos-1-ylamino)methylideneamino]-1-(5-phosphoribosyl)imidazole-4-carboxamide  (cytosol)
   Genes: Eggerthella_lenta_326I6NA.CDS.2969 or Eggerthella_lenta_326I6NA.CDS.2969_CDS

5. Imidazole-glycerol-3-phosphate synthase (IG3PS), EC 2.4.2.-
   L-glutamine + 5-[(5-phospho-1-deoxyribulos-1-ylamino)methylideneamino]-1-(5-phosphoribosyl)imidazole-4-carboxamide → 5-Amino-1-(5-Phospho-D-ribosyl)imidazole-4-carboxamide + D-erythro-1-(Imidazol-4-yl)glycerol 3-phosphate + L-glutamate + proton  (cytosol)
   Genes: (Eggerthella_lenta_326I6NA.CDS.2968 or Eggerthella_lenta_326I6NA.CDS.2968_CDS) and (Eggerthella_lenta_326I6NA.CDS.2970 or Eggerthella_lenta_326I6NA.CDS.2970_CDS)

6. imidazoleglycerol-phosphate dehydratase (IGPDH), EC 4.2.1.19
   D-erythro-1-(Imidazol-4-yl)glycerol 3-phosphate → Water + 3-(Imidazol-4-yl)-2-oxopropyl phosphate  (cytosol)
   Genes: Eggerthella_lenta_326I6NA.CDS.2971 or Eggerthella_lenta_326I6NA.CDS.2971_CDS

7. Histidinol-phosphate aminotransferase (EC 2.6.1.9) (HSTPTr)
   2-Oxoglutarate + L-Histidinol phosphate ⇌ L-glutamate + 3-(Imidazol-4-yl)-2-oxopropyl phosphate  (cytosol)
   Genes: unknown gene and (Eggerthella_lenta_326I6NA.CDS.2973_CDS or Eggerthella_lenta_326I6NA.CDS.2973)

8. formimidoylglutamase (FGLU), EC 3.5.3.8
   N-Formimidoyl-L-glutamate + Water + proton → Formamide + L-glutamate  (cytosol)
   Genes: Eggerthella_lenta_326I6NA.CDS.2614 or Eggerthella_lenta_326I6NA.CDS.2614_CDS

9. histidinol-phosphatase (HISTP), EC 3.1.3.15
   Water + L-Histidinol phosphate → L-Histidinol + hydrogenphosphate  (cytosol)
   Genes: Eggerthella_lenta_326I6NA.CDS.49 or Eggerthella_lenta_326I6NA.CDS.49_CDS

10. histidinol dehydrogenase (HISTD), EC 1.1.1.23
   Water + L-Histidinol + 2 Nicotinamide adenine dinucleotide → 3 proton + L-histidine + 2 Nicotinamide adenine dinucleotide - reduced  (cytosol)
   Genes: Eggerthella_lenta_326I6NA.CDS.2974 or Eggerthella_lenta_326I6NA.CDS.2974_CDS

11. Histidine Decarboxylase (HISDC), EC 4.1.1.22, 4.1.1.28
   proton + L-histidine → Carbon dioxide + Histamine  (cytosol)
   Genes: Eggerthella_lenta_326I6NA.CDS.971 or Eggerthella_lenta_326I6NA.CDS.971_CDS

12. L-histidinol:NAD+ oxidoreductase (HISTDOX)
   L-Histidinol + Nicotinamide adenine dinucleotide ⇌ proton + L-Histidinal + Nicotinamide adenine dinucleotide - reduced  (cytosol)
   Genes: (Eggerthella_lenta_326I6NA.CDS.2974 or Eggerthella_lenta_326I6NA.CDS.2974_CDS) or (Eggerthella_lenta_326I6NA.CDS.2974 or Eggerthella_lenta_326I6NA.CDS.2974_CDS)

13. L-histidinal:NAD+ oxidoreductase (HISTLOX)
   Water + L-Histidinal + Nicotinamide adenine dinucleotide → 2 proton + L-histidine + Nicotinamide adenine dinucleotide - reduced  (cytosol)
   Genes: (Eggerthella_lenta_326I6NA.CDS.2974_CDS or Eggerthella_lenta_326I6NA.CDS.2974) or (Eggerthella_lenta_326I6NA.CDS.2974 or Eggerthella_lenta_326I6NA.CDS.2974_CDS)

14. Imidazole Acetaldeyde Dehydrogenase (IMACTD), EC 1.2.1.3
   Water + imidazole-4-acetaldehyde + Nicotinamide adenine dinucleotide → 2 proton + imidazol-4-ylacetate + Nicotinamide adenine dinucleotide - reduced  (cytosol)
   Genes: Eggerthella_lenta_326I6NA.CDS.340 or Eggerthella_lenta_326I6NA.CDS.340_CDS

15. iad[c] amidohydrolase (INHINDH), EC 3.5.1.4
   Water + Indole-3-acetamide → indole-3-acetate + Ammonium  (cytosol)
   Genes: Eggerthella_lenta_326I6NA.CDS.1558_CDS or Eggerthella_lenta_326I6NA.CDS.1558

16. N-Formyl-L-aspartate amidohydrolase (NFASPAH)
   Water + N-Formyl-L-aspartate ⇌ L-aspartate + Formate  (cytosol)
   Genes: Eggerthella_lenta_326I6NA.CDS.1957_CDS or Eggerthella_lenta_326I6NA.CDS.1430 or Eggerthella_lenta_326I6NA.CDS.1957 or Eggerthella_lenta_326I6NA.CDS.1430_CDS

Genes: Eggerthella_lenta_326I6NA.CDS.2975_CDS, Eggerthella_lenta_326I6NA.CDS.2975, Eggerthella_lenta_326I6NA.CDS.2614, Eggerthella_lenta_326I6NA.CDS.2614_CDS, Eggerthella_lenta_326I6NA.CDS.971, Eggerthella_lenta_326I6NA.CDS.971_CDS, Eggerthella_lenta_326I6NA.CDS.2974, Eggerthella_lenta_326I6NA.CDS.2974_CDS, Eggerthella_lenta_326I6NA.CDS.49, Eggerthella_lenta_326I6NA.CDS.49_CDS, Eggerthella_lenta_326I6NA.CDS.2973_CDS, Eggerthella_lenta_326I6NA.CDS.2973, Eggerthella_lenta_326I6NA.CDS.2968, Eggerthella_lenta_326I6NA.CDS.2968_CDS, Eggerthella_lenta_326I6NA.CDS.2970, Eggerthella_lenta_326I6NA.CDS.2970_CDS, Eggerthella_lenta_326I6NA.CDS.2971, Eggerthella_lenta_326I6NA.CDS.2971_CDS, Eggerthella_lenta_326I6NA.CDS.340, Eggerthella_lenta_326I6NA.CDS.340_CDS, Eggerthella_lenta_326I6NA.CDS.1558_CDS, Eggerthella_lenta_326I6NA.CDS.1558, Eggerthella_lenta_326I6NA.CDS.1957_CDS, Eggerthella_lenta_326I6NA.CDS.1430, Eggerthella_lenta_326I6NA.CDS.1957, Eggerthella_lenta_326I6NA.CDS.1430_CDS, Eggerthella_lenta_326I6NA.CDS.2640_CDS, Eggerthella_lenta_326I6NA.CDS.2640, Eggerthella_lenta_326I6NA.CDS.2967_CDS, Eggerthella_lenta_326I6NA.CDS.2967, Eggerthella_lenta_326I6NA.CDS.2969, Eggerthella_lenta_326I6NA.CDS.2969_CDS